MapMan bin: Coenzyme metabolism > NAD/NADP biosynthesis > NAD homeostasis > nicotinate N-methyltransferase
Species: Ceratophyllum demersum
Database: MapMan bin assignment (PLAZA 5.0)
Identifier: 7.9.6.1
Parent bin: Coenzyme metabolism > NAD/NADP biosynthesis > NAD homeostasis

Genes assigned to this bin (1):
- CDE06G0899
